Target: Dusp5
Organism: Mus musculus (translated from human by orthology)
Evidence: text mining, prediction, high-throughput screens or automatic expansion of pathway diagrams; not curated as such by hand
Identifier: Q1HL35

Text-mined or predicted regulation:
- Transcription factors without a cited paper, each regulates transcription of Dusp5: Batf [ENCODE-proximal]; Cebpa, E2f1, E2f4, Esr1, Foxa1, Foxp1, Gata2, Hnf4a, Sox2, Stat1, Tfap2c, Znf263 [PAZAR, DoRothEA confidence D]; E2f7, Elk1, Klf3, Pax5, Rela, Stat5b, Zc3h8, Znf207 [ReMap, DoRothEA confidence D]; Ets1 [PAZAR, ReMap, DoRothEA confidence B]; Fos [ARACNe-GTEx, ENCODE-proximal, PAZAR, DoRothEA confidence D]; Nr4a1 [ARACNe-GTEx, ReMap, DoRothEA confidence C]; Spi1 [ENCODE-proximal, PAZAR, DoRothEA confidence D]; Srf [ENCODE-proximal, HOCOMOCO, JASPAR, ReMap, DoRothEA confidence C]